Transport, Outer Membrane Porin in Phycicoccus jejuensis NRRL B 24460
Subsystem of EMBL GEMs Phycicoccus jejuensis NRRL B 24460, a genome-scale metabolic model of Phycicoccus jejuensis NRRL B 24460. It holds 80 reactions and 3 genes.
The model file names no subsystems; reactions are grouped by the subsystem or pathway that their identifiers have in BiGG, VMH, KEGG or MetaCyc, so a group may be only a fragment of its pathway.

1. 23cAMP transport via diffusion (extracellular to periplasm)
   2',3'-Cyclic AMP [extracellular space] ⇌ 2',3'-Cyclic AMP [periplasm]

2. 23cCMP transport via diffusion (extracellular to periplasm)
   2',3'-Cyclic CMP [extracellular space] ⇌ 2',3'-Cyclic CMP [periplasm]

3. 23cGMP transport via diffusion (extracellular to periplasm)
   2',3'-Cyclic GMP [extracellular space] ⇌ 2',3'-Cyclic GMP [periplasm]

4. 23cUMP transport via diffusion (extracellular to periplasm)
   2',3'-Cyclic UMP [extracellular space] ⇌ 2',3'-Cyclic UMP [periplasm]

5. 4-aminobutyrate transport via diffusion (extracellular to periplasm)
   4-Aminobutanoate [extracellular space] ⇌ 4-Aminobutanoate [periplasm]

6. Acetate transport via diffusion (extracellular to periplasm)
   Acetate [extracellular space] ⇌ Acetate [periplasm]
   Genes: WP_051750331.1 or WP_051750521.1

7. Adenine transport via diffusion (extracellular to periplasm)
   Adenine [extracellular space] ⇌ Adenine [periplasm]

8. D-alanyl-D-alanine (DalaDala) transport via diffusion (extracellular to periplasm)
   D-Alanyl-D-alanine [extracellular space] ⇌ D-Alanyl-D-alanine [periplasm]

9. AMP transport via diffusion (extracellular to periplasm)
   AMP [extracellular space] ⇌ AMP [periplasm]

10. GlcNAc-anhMurNAc transport via diffusion (extracellular to periplasm)
   N-Acetyl-D-glucosamine(anhydrous)N-Acetylmuramic acid [extracellular space] ⇌ N-Acetyl-D-glucosamine(anhydrous)N-Acetylmuramic acid [periplasm]

11. L-arginine transport via diffusion (extracellular to periplasm)
   L-Arginine [extracellular space] ⇌ L-Arginine [periplasm]

12. Arsenite transport via diffusion (extracellular to periplasm)
   Arsenite [extracellular space] ⇌ Arsenite [periplasm]

13. L-aspartate transport via diffusion (extracellular to periplasm)
   L-Aspartate [extracellular space] ⇌ L-Aspartate [periplasm]

14. Butyrate transport via diffusion (extracellular to periplasm)
   Butyrate (n-C4:0) [extracellular space] ⇌ Butyrate (n-C4:0) [periplasm]
   Genes: WP_051750331.1 or WP_051750521.1

15. Calcium (Ca+2) transport via diffusion (extracellular to periplasm), EC 3.6.3.8
   Calcium [extracellular space] ⇌ Calcium [periplasm]
   Genes: WP_051750331.1 or WP_051750521.1

16. Cadmium (Cd+2) transport via diffusion (extracellular to periplasm)
   Cadmium [extracellular space] ⇌ Cadmium [periplasm]
   Genes: WP_051750331.1 or WP_051750521.1

17. L-Cysteinylglycine transport via diffusion (extracellular to periplasm)
   Cys-Gly [extracellular space] ⇌ Cys-Gly [periplasm]

18. Choline transport via diffusion (extracellular to periplasm)
   Choline [extracellular space] ⇌ Choline [periplasm]

19. Citrate transport via diffusion (extracellular to periplasm)
   Citrate [extracellular space] ⇌ Citrate [periplasm]

20. Chloride (Cl-1) transport via diffusion (extracellular to periplasm)
   Chloride [extracellular space] ⇌ Chloride [periplasm]
   Genes: WP_051750331.1 or WP_051750521.1

21. CMP transport via diffusion (extracellular to periplasm)
   CMP [extracellular space] ⇌ CMP [periplasm]

22. CO2 transport via diffusion (extracellular to periplasm)
   CO2 [extracellular space] ⇌ CO2 [periplasm]
   Genes: WP_051750331.1 or WP_051750521.1

23. Cobalt (Co+2) transport via diffusion (extracellular to periplasm)
   Co2+ [extracellular space] ⇌ Co2+ [periplasm]
   Genes: WP_051750331.1 or WP_051750521.1

24. Copper (Cu+2) transport via diffusion (extracellular to periplasm)
   Cu2+ [extracellular space] ⇌ Cu2+ [periplasm]
   Genes: WP_051750331.1 or WP_051750521.1

25. Copper (Cu+1) transport via diffusion (extracellular to periplasm)
   Cu+ [extracellular space] ⇌ Cu+ [periplasm]
   Genes: WP_051750331.1 or WP_051750521.1

26. Cytidine transport via diffusion (extracellular to periplasm)
   Cytidine [extracellular space] ⇌ Cytidine [periplasm]

27. D-Alanine transport via diffusion (extracellular to periplasm)
   D-Alanine [extracellular space] ⇌ D-Alanine [periplasm]

28. DAMP transport via diffusion (extracellular to periplasm)
   DAMP [extracellular space] ⇌ DAMP [periplasm]

29. D-arabinose transport via diffusion (extracellular to periplasm)
   D Arabinose [extracellular space] ⇌ D Arabinose [periplasm]
   Genes: WP_030528202.1

30. Decanoate transport via diffusion (extracellular to periplasm)
   Decanoate (n-C10:0) [extracellular space] ⇌ Decanoate (n-C10:0) [periplasm]

31. DCMP transport via diffusion (extracellular to periplasm)
   DCMP [extracellular space] ⇌ DCMP [periplasm]

32. DGMP transport via diffusion (extracellular to periplasm)
   DGMP [extracellular space] ⇌ DGMP [periplasm]

33. Deoxyguanosine transport via diffusion (extracellular to periplasm)
   Deoxyguanosine [extracellular space] ⇌ Deoxyguanosine [periplasm]

34. D-lactate transport via diffusion (extracellular to periplasm)
   D-Lactate [extracellular space] ⇌ D-Lactate [periplasm]

35. DTMP transport via diffusion (extracellular to periplasm)
   DTMP [extracellular space] ⇌ DTMP [periplasm]

36. Ethanol transport via diffusion (extracellular to periplasm)
   Ethanol [extracellular space] ⇌ Ethanol [periplasm]
   Genes: WP_051750331.1 or WP_051750521.1

37. Iron (II) transport via diffusion (extracellular to periplasm)
   Fe2+ [extracellular space] ⇌ Fe2+ [periplasm]
   Genes: WP_051750331.1 or WP_051750521.1

38. Iron (III) transport via diffusion (extracellular to periplasm)
   Fe3+ [extracellular space] ⇌ Fe3+ [periplasm]
   Genes: WP_051750331.1 or WP_051750521.1

39. Formate transport via diffusion (extracellular to periplasm)
   Formate [extracellular space] ⇌ Formate [periplasm]
   Genes: WP_051750331.1 or WP_051750521.1

40. D-galactose transport via diffusion (extracellular to periplasm)
   D-Galactose [extracellular space] ⇌ D-Galactose [periplasm]

41. D-glucuronat transport via diffusion (extracellular to periplasm)
   D-Glucuronate [extracellular space] ⇌ D-Glucuronate [periplasm]
   Genes: WP_051750331.1 or WP_051750521.1

42. Glycerol transport via diffusion (extracellular to periplasm)
   Glycerol [extracellular space] ⇌ Glycerol [periplasm]
   Genes: WP_051750331.1 or WP_051750521.1

43. GMP transport via diffusion (extracellular to periplasm)
   GMP [extracellular space] ⇌ GMP [periplasm]

44. H2O transport via diffusion (extracellular to periplasm)
   H2O [extracellular space] ⇌ H2O [periplasm]
   Genes: WP_051750331.1 or WP_051750521.1 (can also be spontaneous)

45. Hydrogen transport via diffusion (extracellular to periplasm)
   H2 [extracellular space] ⇌ H2 [periplasm]
   Genes: WP_051750331.1 or WP_051750521.1

46. L-histidine transport via diffusion (extracellular to periplasm)
   L-Histidine [extracellular space] ⇌ L-Histidine [periplasm]

47. Proton transport via diffusion (extracellular to periplasm)
   H+ [extracellular space] ⇌ H+ [periplasm]
   Genes: WP_051750331.1 or WP_051750521.1

48. Hypoxanthine transport via diffusion (extracellular to periplasm)
   Hypoxanthine [extracellular space] ⇌ Hypoxanthine [periplasm]
   Genes: WP_051750331.1 or WP_051750521.1

49. Citrate transport via diffusion extracellular to periplasm
   Isocitrate [extracellular space] ⇌ Isocitrate [periplasm]

50. L-isoleucine transport via diffusion (extracellular to periplasm)
   L-Isoleucine [extracellular space] ⇌ L-Isoleucine [periplasm]
   Genes: WP_051750331.1 or WP_051750521.1

51. IMP transport via diffusion (extracellular to periplasm)
   IMP [extracellular space] ⇌ IMP [periplasm]

52. Inositol transport via diffusion (extracellular to periplasm)
   Myo-Inositol [extracellular space] ⇌ Myo-Inositol [periplasm]

53. Potassium transport via diffusion (extracellular to periplasm)
   Potassium [extracellular space] ⇌ Potassium [periplasm]
   Genes: WP_051750331.1 or WP_051750521.1

54. L-leucine transport via diffusion (extracellular to periplasm)
   L-Leucine [extracellular space] ⇌ L-Leucine [periplasm]
   Genes: WP_051750331.1 or WP_051750521.1

55. L-lactate transport via diffusion (extracellular to periplasm)
   L-Lactate [extracellular space] ⇌ L-Lactate [periplasm]

56. L-lysine transport via diffusion (extracellular to periplasm)
   L-Lysine [extracellular space] ⇌ L-Lysine [periplasm]
   Genes: WP_051750331.1 or WP_051750521.1

57. Methanol transport via diffusion (extracellular to periplasm)
   Methanol [extracellular space] ⇌ Methanol [periplasm]
   Genes: WP_051750331.1 or WP_051750521.1

58. Magnesium (Mg+2) transport via diffusion (extracellular to periplasm)
   Magnesium [extracellular space] ⇌ Magnesium [periplasm]
   Genes: WP_051750331.1 or WP_051750521.1

59. Manganese (Mn+2) transport via diffusion (extracellular to periplasm)
   Mn2+ [extracellular space] ⇌ Mn2+ [periplasm]
   Genes: WP_051750331.1 or WP_051750521.1

60. Molybdate transport via diffusion (extracellular to periplasm)
   Molybdate [extracellular space] ⇌ Molybdate [periplasm]
   Genes: WP_051750331.1 or WP_051750521.1

61. Sodium transport via diffusion (extracellular to periplasm)
   Sodium [extracellular space] ⇌ Sodium [periplasm]
   Genes: WP_051750331.1 or WP_051750521.1

62. Ammonia transport via diffusion (extracellular to periplasm)
   Ammonium [extracellular space] ⇌ Ammonium [periplasm]
   Genes: WP_051750331.1 or WP_051750521.1 (can also be spontaneous)

63. Nickel transport via diffusion (extracellular to periplasm)
   Nickel [extracellular space] ⇌ Nickel [periplasm]
   Genes: WP_051750331.1 or WP_051750521.1

64. Nitrite transport via diffusion (extracellular to periplasm)
   Nitrite [extracellular space] ⇌ Nitrite [periplasm]
   Genes: WP_051750331.1 or WP_051750521.1

65. Nitrate transport via diffusion (extracellular to periplasm)
   Nitrate [extracellular space] ⇌ Nitrate [periplasm]
   Genes: WP_051750331.1 or WP_051750521.1

66. Octanoate transport via diffusion (extracellular to periplasm)
   Octanoate (n-C8:0) [extracellular space] ⇌ Octanoate (n-C8:0) [periplasm]

67. Phosphate transport via diffusion (extracellular to periplasm)
   Phosphate [extracellular space] ⇌ Phosphate [periplasm]
   Genes: WP_051750331.1 or WP_051750521.1

68. Propionate transport via diffusion
   Propionate (n-C3:0) [extracellular space] ⇌ Propionate (n-C3:0) [periplasm]
   Genes: WP_051750331.1 or WP_051750521.1

69. Pyridoxamine transport via diffusion (extracellular)
   Pyridoxamine [extracellular space] ⇌ Pyridoxamine [periplasm]

70. Pyruvate transport via diffusion (extracellular to periplasm)
   Pyruvate [extracellular space] ⇌ Pyruvate [periplasm]
   Genes: WP_051750331.1 or WP_051750521.1

71. Ribose transport via diffusion (extracellular to periplasm)
   D-Ribose [extracellular space] ⇌ D-Ribose [periplasm]

72. Sulfate transport via diffusion (extracellular to periplasm)
   Sulfate [extracellular space] ⇌ Sulfate [periplasm]
   Genes: WP_051750331.1 or WP_051750521.1

73. D-tartrate transport via diffusion (extracellular to periplasm)
   D-tartrate [extracellular space] ⇌ D-tartrate [periplasm]

74. Taurine transport via diffusion (extracellular to periplasm)
   Taurine [extracellular space] ⇌ Taurine [periplasm]
   Genes: WP_051750331.1 or WP_051750521.1

75. UMP transport via diffusion (extracellular to periplasm)
   UMP [extracellular space] ⇌ UMP [periplasm]

76. Uracil transport via diffusion (extracellular to periplasm)
   Uracil [extracellular space] ⇌ Uracil [periplasm]

77. L-valine transport via diffusion (extracellular to periplasm)
   L-Valine [extracellular space] ⇌ L-Valine [periplasm]
   Genes: WP_051750331.1 or WP_051750521.1

78. XMP transport via diffusion (extracellular to periplasm)
   Xanthosine 5'-phosphate [extracellular space] ⇌ Xanthosine 5'-phosphate [periplasm]

79. Xanthosine transport via diffusion (extracellular to periplasm)
   Xanthosine [extracellular space] ⇌ Xanthosine [periplasm]

80. Zinc (Zn+2) transport via diffusion (extracellular to periplasm)
   Zinc [extracellular space] ⇌ Zinc [periplasm]
   Genes: WP_051750331.1 or WP_051750521.1